Protein homeostasis > ubiquitin-proteasome system > ubiquitin-fold protein deconjugation > ubiquitin deconjugation > OTU deubiquitinase activities > deubiquitinase (OTU2)
Cenchrus purpureus, MapMan bin assignment (PLAZA 5.0)

Identifier: 19.2.3.1.2.2
Parent bin: Protein homeostasis > ubiquitin-proteasome system > ubiquitin-fold protein deconjugation > ubiquitin deconjugation > OTU deubiquitinase activities

Genes assigned to this bin (3):
- GWHGAORA010145
- GWHGAORA058425
- GWHGAORA015456
